L-asparagine biosynthesis in Fusobacterium hominis

Class: Amino-acid biosynthesis. Proteins placed by automatic annotation (unreviewed entries).

Sub-pathway: L-asparagine from L-aspartate (ammonia route)
Step 1 of 1: aspartate--ammonia ligase (EC 6.3.1.1). Genes: asnA (H9Q81_10180, A0A7G9GWS7)
  L-aspartate + NH4(+) + ATP = L-asparagine + AMP + diphosphate + H(+) [RHEA:11372]
